Organism: Flavivirga rizhaonensis. Proteins placed by automatic annotation (unreviewed entries).

Member: dTDP-4-dehydrorhamnose 3,5-epimerase (EC 5.1.3.13). Genes: rfbC (EM932_05430, A0A4S1E0L5)
  dTDP-4-dehydro-6-deoxy-alpha-D-glucose = dTDP-4-dehydro-beta-L-rhamnose [RHEA:16969]
Member: dTDP-4-dehydrorhamnose reductase (EC 1.1.1.133). Genes: EM932_16705 (A0A4S1DUJ4), EM932_05400 (A0A4S1E087), rfbD (EM932_05425, A0A4V3P539)
  dTDP-beta-L-rhamnose + NADP(+) = dTDP-4-dehydro-beta-L-rhamnose + NADPH + H(+) [RHEA:21796]

Pathway: dTDP-L-rhamnose biosynthesis (carbohydrate biosynthesis) in Flavivirga rizhaonensis.
